Betaine biosynthesis via choline pathway in Endozoicomonas elysicola

Class: Amine and polyamine biosynthesis. Proteins placed by automatic annotation (unreviewed entries).

Sub-pathway: betaine from betaine aldehyde
Step 1 of 1: betaine-aldehyde dehydrogenase (EC 1.2.1.8); choline dehydrogenase (EC 1.1.99.1). Genes: betA (GV64_01175, A0A081K5V8)
  betaine aldehyde + NAD(+) + H2O = glycine betaine + NADH + 2 H(+) [RHEA:15305]
  choline + A = betaine aldehyde + AH2 [RHEA:17433]
